AMP biosynthesis via salvage pathway in Mangrovimicrobium sediminis

Class: Purine metabolism. Proteins placed by automatic annotation (unreviewed entries).

Sub-pathway: AMP from ADP
Step 1 of 1: adenylate kinase (EC 2.7.4.3). Genes: adk (E4634_05580, A0A4Z0M5A9)
  AMP + ATP = 2 ADP [RHEA:12973]
